# Amino acid metabolism > degradation > branched-chain amino acid > acyl-CoA dehydrogenase oxidation > ETF electron transfer flavoprotein heterodimer > subunit alpha

Organism: Brachypodium distachyon
Source: MapMan bin assignment (PLAZA 5.0)

Genes assigned to this bin (1):
- LOC100829269 (electron transfer flavoprotein subunit alpha, mitochondrial)

Identifier: 4.2.7.8.1.1
Parent bin: Amino acid metabolism > degradation > branched-chain amino acid > acyl-CoA dehydrogenase oxidation > ETF electron transfer flavoprotein heterodimer
